A KEGG organism pathway
Organism: Marinobacter psychrophilus (Prokaryotes > Bacteria > other Gammaproteobacteria > Marinobacter)
Derived from the reference map by orthology, which does not show that the pathway is active here.

## Reaction sequence 1
Step 1: Malonyl-[acyl-carrier protein] => Malonyl-[acp] methyl ester. S-Adenosyl-L-methionine + Malonyl-[acyl-carrier protein] <=> S-Adenosyl-L-homocysteine + Malonyl-[acp] methyl ester (R09543, EC 2.1.1.197). Catalysed by malonyl-CoA O-methyltransferase: ABA45_12940.
Step 2: Malonyl-[acp] methyl ester => 3-Ketoglutaryl-[acp] methyl ester. Malonyl-[acp] methyl ester + Malonyl-[acyl-carrier protein] <=> 3-Ketoglutaryl-[acp] methyl ester + CO2 + Acyl-carrier protein (R10115, EC 2.3.1.41). Catalysed by 3-oxoacyl-[acyl-carrier-protein] synthase I: ABA45_04345, ABA45_15200.
Step 3: 3-Ketoglutaryl-[acp] methyl ester => 3-Hydroxyglutaryl-[acp] methyl ester. 3-Ketoglutaryl-[acp] methyl ester + NADPH + H+ <=> 3-Hydroxyglutaryl-[acp] methyl ester + NADP+ (R10116, EC 1.1.1.100). Catalysed by 3-oxoacyl-[acyl-carrier protein] reductase: fabG (ABA45_04925), fabG (ABA45_05000), fabG (ABA45_11580), ABA45_13945, fabG (ABA45_17520), ABA45_17760.
Step 4: 3-Hydroxyglutaryl-[acp] methyl ester => Enoylglutaryl-[acp] methyl ester. 3-Hydroxyglutaryl-[acp] methyl ester <=> Enoylglutaryl-[acp] methyl ester + H2O (R10117, EC 4.2.1.59). Catalysed by 3-hydroxyacyl-[acyl-carrier-protein] dehydratase: ABA45_06065.
Step 5: Enoylglutaryl-[acp] methyl ester => Glutaryl-[acp] methyl ester. Enoylglutaryl-[acp] methyl ester + NADPH + H+ <=> Glutaryl-[acp] methyl ester + NADP+ (R10118, EC 1.3.1.10). Catalysed by enoyl-[acyl-carrier protein] reductase I: ABA45_09995.
Step 6: Glutaryl-[acp] methyl ester => 3-Ketopimeloyl-[acp] methyl ester. Glutaryl-[acp] methyl ester + Malonyl-[acyl-carrier protein] <=> 3-Ketopimeloyl-[acp] methyl ester + CO2 + Acyl-carrier protein (R10119, EC 2.3.1.41). Catalysed by 3-oxoacyl-[acyl-carrier-protein] synthase I: ABA45_04345, ABA45_15200.
Step 7: 3-Ketopimeloyl-[acp] methyl ester => 3-Hydroxypimeloyl-[acp] methyl ester. 3-Ketopimeloyl-[acp] methyl ester + NADPH + H+ <=> 3-Hydroxypimeloyl-[acp] methyl ester + NADP+ (R10120, EC 1.1.1.100). Catalysed by 3-oxoacyl-[acyl-carrier protein] reductase: fabG, ABA45_13945, ABA45_17760.
Step 8: 3-Hydroxypimeloyl-[acp] methyl ester => Enoylpimeloyl-[acp] methyl ester. 3-Hydroxypimeloyl-[acp] methyl ester <=> Enoylpimeloyl-[acp] methyl ester + H2O (R10121, EC 4.2.1.59). Catalysed by 3-hydroxyacyl-[acyl-carrier-protein] dehydratase: ABA45_06065.
Step 9: Enoylpimeloyl-[acp] methyl ester => Pimeloyl-[acyl-carrier protein] methyl ester. Enoylpimeloyl-[acp] methyl ester + NADPH + H+ <=> Pimeloyl-[acyl-carrier protein] methyl ester + NADP+ (R10122, EC 1.3.1.10). Catalysed by enoyl-[acyl-carrier protein] reductase I: ABA45_09995.
Step 10: Pimeloyl-[acyl-carrier protein] methyl ester => Pimeloyl-[acyl-carrier protein]. Pimeloyl-[acyl-carrier protein] methyl ester + H2O <=> Pimeloyl-[acyl-carrier protein] + Methanol (R09725, EC 3.1.1.85). Catalysed by pimeloyl-[acyl-carrier protein] methyl ester esterase: ABA45_12945.

## Reaction sequence 2
Step 1: Pimeloyl-[acyl-carrier protein] => 8-Amino-7-oxononanoate. Pimeloyl-[acyl-carrier protein] + L-Alanine <=> 8-Amino-7-oxononanoate + Acyl-carrier protein + CO2 (R10124, EC 2.3.1.47). Catalysed by 8-amino-7-oxononanoate synthase: ABA45_12950.
Step 2: New starting compound: Pimeloyl-CoA => 8-Amino-7-oxononanoate. Pimeloyl-CoA + L-Alanine <=> 8-Amino-7-oxononanoate + CoA + CO2 (R03210, EC 2.3.1.47). Catalysed by 8-amino-7-oxononanoate synthase: ABA45_12950.
Step 3: 8-Amino-7-oxononanoate => 7,8-Diaminononanoate. S-Adenosyl-L-methionine + 8-Amino-7-oxononanoate <=> S-Adenosyl-4-methylthio-2-oxobutanoate + 7,8-Diaminononanoate (R03231, EC 2.6.1.62). Catalysed by adenosylmethionine---8-amino-7-oxononanoate aminotransferase: ABA45_14735.
Step 4: 7,8-Diaminononanoate => Dethiobiotin. ATP + 7,8-Diaminononanoate + CO2 <=> ADP + Orthophosphate + Dethiobiotin (R03182, EC 6.3.3.3). Catalysed by dethiobiotin synthetase: ABA45_12935.
Step 5: Dethiobiotin => Biotin. Dethiobiotin + Sulfur donor + 2 S-Adenosyl-L-methionine + 2 e- + 2 H+ <=> Biotin + 2 L-Methionine + 2 5'-Deoxyadenosine (R01078, EC 2.8.1.6). Catalysed by biotin synthase: ABA45_12955.

## Further reactions
* 8-Amino-7-(carboxyamino)nonanoate => Dethiobiotin. 8-Amino-7-(carboxyamino)nonanoate + ATP <=> Dethiobiotin + ADP + Orthophosphate (R12934, EC 6.3.3.3). Catalysed by dethiobiotin synthetase: ABA45_12935.
* Biotin => Biotinyl-5'-AMP. ATP + Biotin <=> Diphosphate + Biotinyl-5'-AMP (R01074, EC 6.3.4.15). Catalysed by BirA family transcriptional regulator, biotin operon repressor / biotin---[acetyl-CoA-carboxylase] ligase: ABA45_03105.
* Biotinyl-5'-AMP => Holo-[carboxylase]. Biotinyl-5'-AMP + Apo-[carboxylase] <=> AMP + Holo-[carboxylase] (R05145, EC 6.3.4.15). Catalysed by BirA family transcriptional regulator, biotin operon repressor / biotin---[acetyl-CoA-carboxylase] ligase: ABA45_03105.

This pathway is Biotin metabolism - Marinobacter psychrophilus.
KEGG pathway mpq00780
Class: Metabolism > Metabolism of cofactors and vitamins

Biotin (vitamin H or vitamin B7) is the essential cofactor of biotin-dependent carboxylases, such as pyruvate carboxylase and acetyl-CoA carboxylase. Mammals cannot synthesize biotin, while in bacteria, fungi, and plants it is synthesized from pimelate thioester through different pathways. In E. coli and many organisms, pimelate thioester is derived from malonyl-ACP. The pathway starts with the methylation to malonyl-ACP methyl ester, followed by the fatty acid chain elongation cycle to form pimeloyl-ACP methyl ester, which is then demethylated to form pimeloyl-ACP. Pimeloyl-ACP is converted to biotin through the final four steps in the biotin bicyclic ring assembly, which are conserved among biotin-producing organisms. In B. subtilis, biotin is derived from pimeloyl-ACP formed by oxidative cleavage of long-chain acyl-ACPs. Some bacteria synthesize biotin from pimeloyl-CoA derived from pimelate. Biotin is covalently attached to biotin-dependent carboxylase by biotin protein ligase, also known as holocarboxylase synthase in mammals, to form an active holocarboxylase. After degradation of the biotinylated carboxylase into biocytin, it is further degraded by biotinidase to release free biotin, which is recycled in holocarboxylase synthesis. Biotin is catabolized by beta-oxidation of the valeric acid side chain or oxidation of sulfur in the heterocyclic ring.

## Modules complete in this genome
* Biotin biosynthesis, pimeloyl-ACP/CoA => biotin (M00123)
* Pimeloyl-ACP biosynthesis, BioC-BioH pathway, malonyl-ACP => pimeloyl-ACP (M00572)
